# Coenzyme metabolism > coenzyme A biosynthesis

Organism: Setaria italica
Source: MapMan bin assignment (PLAZA 5.0)

Coenzyme metabolism > coenzyme A biosynthesis > pantothenate biosynthesis (2):
Seita.5G014400, Seita.9G008300

Coenzyme metabolism > coenzyme A biosynthesis > pantothenate kinase (2):
- Seita.2G286700
- Seita.4G085200

Coenzyme metabolism > coenzyme A biosynthesis > phosphopantothenoylcysteine synthetase (2):
- Seita.1G206400
- Seita.6G045000

Coenzyme metabolism > coenzyme A biosynthesis > phosphopantothenoylcysteine decarboxylase (2):
Seita.4G038500, Seita.5G139800

Coenzyme metabolism > coenzyme A biosynthesis > phosphopantetheine adenylyl transferase (2):
Seita.2G054600, Seita.1G095700

Coenzyme metabolism > coenzyme A biosynthesis > dephospho-coenzyme A kinase (1):
Seita.5G164500

Identifier: 7.4
Parent bin: Coenzyme metabolism
Child terms with annotated genes: Coenzyme metabolism > coenzyme A biosynthesis > pantothenate biosynthesis (2); Coenzyme metabolism > coenzyme A biosynthesis > pantothenate kinase (2); Coenzyme metabolism > coenzyme A biosynthesis > phosphopantothenoylcysteine synthetase (2); Coenzyme metabolism > coenzyme A biosynthesis > phosphopantothenoylcysteine decarboxylase (2); Coenzyme metabolism > coenzyme A biosynthesis > phosphopantetheine adenylyl transferase (2); Coenzyme metabolism > coenzyme A biosynthesis > dephospho-coenzyme A kinase (1)
